Organism: Candidatus Phytoplasma solani. Proteins placed by automatic annotation (unreviewed entries).

Member: glycerol-3-phosphate dehydrogenase [NAD(P)(+)] (EC 1.1.1.94); glycerol-3-phosphate dehydrogenase (NAD(+)) (EC 1.1.1.8). Genes: gpsA (PSSA1_v1c0090, A0A421NYW4)
  sn-glycerol 3-phosphate + NAD(+) = dihydroxyacetone phosphate + NADH + H(+) [RHEA:11092]
  sn-glycerol 3-phosphate + NADP(+) = dihydroxyacetone phosphate + NADPH + H(+) [RHEA:11096]

Pathway: glycerophospholipid metabolism (membrane lipid metabolism) in Candidatus Phytoplasma solani.
